MapMan bin: RNA homeostasis > mRNA silencing > miRNA pathway > miRNA degradation
Species: Solanum tuberosum
Database: MapMan bin assignment (Mercator4 v7, UniTato)
Identifier: 16.5.1.3
Parent bin: RNA homeostasis > mRNA silencing > miRNA pathway
Child terms with annotated genes: RNA homeostasis > mRNA silencing > miRNA pathway > miRNA degradation > uridylyltransferase *(HESO1) (1); RNA homeostasis > mRNA silencing > miRNA pathway > miRNA degradation > uridylyltransferase *(URT1) (1); 16 > 5 > 1 > 3 > 3 (2); RNA homeostasis > mRNA silencing > miRNA pathway > miRNA degradation > methylated miRNA exoribonuclease *(SDN1/2) (1); RNA homeostasis > mRNA silencing > miRNA pathway > miRNA degradation > methylated miRNA exoribonuclease *(SDN5) (1); RNA homeostasis > mRNA silencing > miRNA pathway > miRNA degradation > unmethylated miRNA exoribonuclease *(ATRM2) (1)

RNA homeostasis > mRNA silencing > miRNA pathway > miRNA degradation > uridylyltransferase *(HESO1) (1):
- Soltu.DM.06G009040

RNA homeostasis > mRNA silencing > miRNA pathway > miRNA degradation > uridylyltransferase *(URT1) (1):
Soltu.DM.01G032790

16 > 5 > 1 > 3 > 3 (2):
Soltu.DM.01G034440, Soltu.DM.05G019750

RNA homeostasis > mRNA silencing > miRNA pathway > miRNA degradation > methylated miRNA exoribonuclease *(SDN1/2) (1):
- Soltu.DM.10G024020

RNA homeostasis > mRNA silencing > miRNA pathway > miRNA degradation > methylated miRNA exoribonuclease *(SDN5) (1):
Soltu.DM.04G025550

RNA homeostasis > mRNA silencing > miRNA pathway > miRNA degradation > unmethylated miRNA exoribonuclease *(ATRM2) (1):
Soltu.DM.01G040040
